# Cdc25a
Organism: Mus musculus (translated from human by orthology)
Evidence: text mining, prediction, high-throughput screens or automatic expansion of pathway diagrams; not curated as such by hand
Identifier: P48964
Protein name: M-phase inducer phosphatase 1

Text-mined or predicted regulation:
1. Atm (Serine-protein kinase ATM) acts on Cdc25a [NetworKIN, REACH; PMID 17570479, 11298456, 22040655]
2. Cpox (Oxygen-dependent coproporphyrinogen-III oxidase, mitochondrial) acts on Cdc25a [REACH, Sparser; PMID 28680535, 29725502]
3. Chka (Choline kinase alpha) acts on Cdc25a [REACH; PMID 15928203]
4. Egf (Pro-epidermal growth factor) acts on Cdc25a [REACH, Sparser; PMID 27485204]
5. Fhl1 (Four and a half LIM domains protein 1) acts on Cdc25a [REACH; PMID 28094252]
6. Pkm (Pyruvate kinase PKM) acts on Cdc25a [REACH; PMID 33292198]
7. Prkacb (cAMP-dependent protein kinase catalytic subunit beta) acts on Cdc25a [NetworKIN; PMID 17570479]
8. Prkdc (DNA-dependent protein kinase catalytic subunit) acts on Cdc25a [NetworKIN; PMID 17570479]
9. Rps6ka3 (Ribosomal protein S6 kinase alpha-3) acts on Cdc25a [NetworKIN; PMID 17570479]
10. Sp1 induces transcription of Cdc25a [ExTRI, TFactS, DoRothEA confidence D; PMID 16598773, 19621387]
11. Esr1 (Estrogen receptor) induces transcription of Cdc25a [TFactS, DoRothEA confidence D; PMID 16598773]
12. Nfya (Nuclear transcription factor Y subunit alpha) induces transcription of Cdc25a [TFactS, DoRothEA confidence D; PMID 16598773]
13. Transcription factors without a cited paper, each regulates transcription of Cdc25a: Ctcf, Ets1, Fos, Gata2, Hnf4a, Znf263 [PAZAR, DoRothEA confidence D]; Ebf1 [ENCODE-proximal]
14. Phosphorylation at Ser18 by Ccnb1 [Sparser; PMID 27038604]; Mapk3 [PhosphoNetworks]
15. Phosphorylation at Ser75 by Chek2 [PhosphoNetworks, REACH, RLIMS-P, Sparser; PMID 16682204, 18480045, 22353182]; Cpox [REACH; PMID 28680535, 29725502]; Atm [REACH; PMID 22040655]; Plk3 [REACH; PMID 19230643]; Rps6ka3 [KEA; PMID 17570479]; Pim1 [PhosphoNetworks]
16. Phosphorylation at Ser76 by Chek2 [PhosphoNetworks, REACH, RLIMS-P, Sparser; PMID 16682204, 18480045, 22353182]; Cpox [REACH; PMID 28680535, 29725502]; Atm [REACH; PMID 22040655]; Plk3 [REACH; PMID 19230643]; Rps6ka3 [KEA; PMID 17570479]; Pim1 [PhosphoNetworks]
17. Phosphorylation at Ser81 by Chek2 [REACH; PMID 23855452]
18. Phosphorylation at Ser123 by Cdc25a [REACH; PMID 20587702]; Chka [REACH; PMID 15928203]; Atm [REACH; PMID 11298456]; Prkacb [KEA; PMID 17570479]; Pim1 [PhosphoNetworks]
19. Phosphorylation at Ser125 by Cdc25a [REACH; PMID 20587702]; Chka [REACH; PMID 15928203]; Atm [REACH; PMID 11298456]; Prkacb [KEA; PMID 17570479]; Pim1 [PhosphoNetworks]
20. Phosphorylation at Ser179 by Fhl1 [REACH; PMID 28094252]; Prkacb [KEA; PMID 17570479]
21. Phosphorylation at Ser253 by Pim1 [PhosphoNetworks]
22. Phosphorylation at Ser284 by Ccnb1 [REACH; PMID 27580187]
23. Phosphorylation at Ser322 by Cdk1 [REACH, RLIMS-P; PMID 17172867, 21379580, 34363019]